Organism: Phainopepla nitens. Proteins placed by automatic annotation (unreviewed entries).

Sub-pathway: CTP from cytidine
Step 1 of 3: uridine/cytidine kinase (EC 2.7.1.48). Genes: Uck1 (PHANIT_R06749, A0A7L1TRD3)
  uridine + ATP = UMP + ADP + H(+) [RHEA:16825]
  cytidine + ATP = CMP + ADP + H(+) [RHEA:24674]
Step 1 of 3: uridine/cytidine kinase (EC 2.7.1.48). Genes: Uck2 (PHANIT_R04542, A0A7L1U0L4), Uckl1_0 (PHANIT_R03413, A0A7L1U4J6)
  cytidine + ATP = CMP + ADP + H(+) [RHEA:24674]
  uridine + ATP = UMP + ADP + H(+) [RHEA:16825]

Pathway: CTP biosynthesis via salvage pathway (pyrimidine metabolism) in Phainopepla nitens.
